AMP biosynthesis via de novo pathway in Cyanoderma ruficeps

Class: Purine metabolism. Proteins placed by automatic annotation (unreviewed entries).

Sub-pathway: AMP from IMP
Step 1 of 2: adenylosuccinate synthase (EC 6.3.4.4). Genes: ENSCRFG00000004637.1 (A0A8C3P1A4), ADSS (A0A8C3XEB7)
  IMP + L-aspartate + GTP = N(6)-(1,2-dicarboxyethyl)-AMP + GDP + phosphate + 2 H(+) [RHEA:15753]
Step 2 of 2: adenylosuccinate lyase (EC 4.3.2.2). Genes: ENSCRFG00000012730.1 (A0A8C3R720)
  N(6)-(1,2-dicarboxyethyl)-AMP = fumarate + AMP [RHEA:16853]
  (2S)-2-[5-amino-1-(5-phospho-beta-D-ribosyl)imidazole-4-carboxamido]succinate = 5-amino-1-(5-phospho-beta-D-ribosyl)imidazole-4-carboxamide + fumarate [RHEA:23920]
Step 2 of 2: adenylosuccinate lyase (EC 4.3.2.2). Genes: ENSCRFG00000012730.1 (A0A8C3R6W0)
  (2S)-2-[5-amino-1-(5-phospho-beta-D-ribosyl)imidazole-4-carboxamido]succinate = 5-amino-1-(5-phospho-beta-D-ribosyl)imidazole-4-carboxamide + fumarate [RHEA:23920]
  N(6)-(1,2-dicarboxyethyl)-AMP = fumarate + AMP [RHEA:16853]
